Biosynthesis of siderophore group nonribosomal peptides - Chromobacterium rhizoryzae
KEGG pathway crz01053
Organism: Chromobacterium rhizoryzae (Prokaryotes > Bacteria > Betaproteobacteria > Chromobacterium)
Genes are placed on KEGG's reference pathway by orthology. The organism may not use every step.
Class: Metabolism > Metabolism of terpenoids and polyketides

Reactions:
- Chorismate <=> Isochorismate (R01717, EC 5.4.4.2). Catalysed by isochorismate synthase: dhbC (D1345_11910).
- Isochorismate => (2S,3S)-2,3-Dihydro-2,3-dihydroxybenzoate. Isochorismate + H2O <=> (2S,3S)-2,3-Dihydro-2,3-dihydroxybenzoate + Pyruvate (R03037, EC 3.3.2.1). Catalysed by bifunctional isochorismate lyase / aryl carrier protein: D1345_11920.
- (2S,3S)-2,3-Dihydro-2,3-dihydroxybenzoate => 2,3-Dihydroxybenzoate. (2S,3S)-2,3-Dihydro-2,3-dihydroxybenzoate + NAD+ <=> 2,3-Dihydroxybenzoate + NADH + H+ (R01505, EC 1.3.1.28). Catalysed by 2,3-dihydro-2,3-dihydroxybenzoate dehydrogenase: D1345_11925.
- 2,3-Dihydroxybenzoate => Enterochelin. 6 ATP + 3 2,3-Dihydroxybenzoate + 3 L-Serine <=> Enterochelin + 6 AMP + 6 Diphosphate (R07644, EC 6.3.2.14). Catalysed by bifunctional isochorismate lyase / aryl carrier protein: D1345_11920; 2,3-dihydroxybenzoate---[aryl-carrier protein] ligase: D1345_11915; L-serine---[L-seryl-carrier protein] ligase: D1345_06920.
- Isochorismate => Salicylate. Isochorismate <=> Salicylate + Pyruvate (R06602, EC 4.2.99.21). Catalysed by isochorismate pyruvate lyase: D1345_03445.
